Organism: Gallus gallus

Inferred computationally, by protein orthology, from the curated human pathway; names of forms and residue numbers follow that pathway's proteins.

Steps, following the curated links (steps without a link are placed after those that make their inputs):

(1) Trypsin cleaves REG3A or REG3G to generate REG3A,G(38-175)
Reaction: OC17(27-175) -> OC17(27-37) + OC17(38-175)
Location: extracellular region
Catalyst: Trypsin 2, 3, serine-type peptidase activity
Where:
  Trypsin 2, 3 = any of Homologues of PRSS2(24-247), Homologues of PRSS3
  Homologues of PRSS2(24-247) = any of LOC107054567(24-247), LOC121106429(24-247), LOC121107389(24-247), PRSS1(24-247) (PRSS2)
  Homologues of PRSS3 = any of LOC107054567(81-304), LOC107051160(81-304), LOC121106429(81-304), LOC121107389(81-304), PRSS3 (PRSS2)
PMID: 16931762, 16504538, 20382864, 19254208, 19095652
Leads to: step 2, step 4

(2) REG3A binds bacterial phospholipids
Reaction: OC17(38-175) [extracellular region] + Anionic phospholipids:microbial cell surface [plasma membrane] -> REG3A(38-175):anionic phospholipids [extracellular region]
Where:
  Anionic phospholipids:microbial cell surface = complex of Microbial cell surface, anionic phospholipid
  REG3A(38-175):anionic phospholipids = complex of OC17(38-175), Anionic phospholipids:microbial cell surface
PMID: 24256734
Leads to: step 3

(3) REG3A oligomerize to form a pore complex
Reaction: 6 REG3A(38-175):anionic phospholipids -> REG3A hexamer:anionic phospholipid
Location: extracellular region
Inhibited by: LPS
Where:
  REG3A hexamer:anionic phospholipid = complex of 3 REG3A dimer:anionic phospholipid
  REG3A dimer:anionic phospholipid = complex of 2 REG3A(38-175):anionic phospholipids
  LPS = lipopolysaccharide
PMID: 24256734, 20382864, 19095652

(4) REG3A,REG3G binds bacterial peptidoglycan
Reaction: OC17(38-175) [extracellular region] + PGN [peptidoglycan-based cell wall] -> REG3A(38-175), REG3G(38-175):peptidoglycan [extracellular region]
Where:
  PGN = beta-GlcNAc-(1->4)-MurNAc-L-Ala-gamma-D-Glu-L-Lys-(D-Ala)2
  REG3A(38-175), REG3G(38-175):peptidoglycan = complex of GlcNAc(1-->4)MurNAc:L-Ala-gamma-D-Glu-L-Lys-(D-Ala)2, OC17(38-175)
PMID: 16931762, 16504538, 20382864, 19095652, 19254208

(5) LYZ binds bacterial peptidoglycan
Reaction: LYZ [extracellular region] + PGN [peptidoglycan-based cell wall] -> LYZ:PGN [extracellular region]
Where:
  LYZ:PGN = complex of LYZ, PGN
PMID: 26503736, 3922894, 19179970, 26879979, 16785549, 14582617, 11936452, 9357984, 13816
Leads to: step 6

(6) LYZ hydrolyzes peptidoglycans in the bacterial cell wall
Reaction: H2O [extracellular region] + LYZ:PGN [extracellular region] -> MurNAc:Peptide [peptidoglycan-based cell wall] + betaGlcNAc [peptidoglycan-based cell wall]
Catalyst: LYZ:PGN [extracellular region], lysozyme activity (active unit: LYZ) (EC 3.2.1.17)
Where:
  MurNAc:Peptide = complex of Peptide, MurNAc
  MurNAc = N-acetyl-D-muramic acid
  betaGlcNAc = N-acetyl-beta-D-glucosamine
PMID: 26503736, 19179970, 11518970, 4382801, 25774564, 15661003, 14582617, 11936452, 6129241, 13816

(7) PGLYRP2 binds bacterial peptidoglycan
Reaction: PGLYRP2 dimer [extracellular region] + PGN [peptidoglycan-based cell wall] -> PGLYRP2:peptidoglycan [extracellular region]
Where:
  PGLYRP2 dimer = complex of 2 PGLYRP2
  PGLYRP2:peptidoglycan = complex of GlcNAc(1-->4)MurNAc:L-Ala-gamma-D-Glu-L-Lys-(D-Ala)2, PGLYRP2 dimer
PMID: 27160295, 22076558, 9707603, 17312159, 9459617, 17363965, 7663175, 16354652, 16239516, 16714290, 16054449, 14506276, 8605233, 11461926
Leads to: step 8

(8) PGLYRP2 hydrolyzes bacterial peptidoglycan
Reaction: H2O + PGLYRP2:peptidoglycan -> PGLYRP2 dimer + (GlcNAc+MurNac)n + L-Ala-gamma-D-Glu-L-Lys-D-Ala
Location: extracellular region
Catalyst: PGLYRP2 dimer, N-acetylmuramoyl-L-alanine amidase activity (EC 3.5.1.28)
Activators (+): Zn2+
Where:
  L-Ala-gamma-D-Glu-L-Lys-D-Ala = L-alanyl-gamma-D-glutamyl-L-lysyl-D-alanine
PMID: 22076558, 9707603, 17312159, 9459617, 17363965, 7663175, 16239516, 16714290, 16054449, 14506276, 8605233, 11461926

(9) GNLY is transferred to the phagosome
Reaction: GNLY [extracellular region] -> GNLY [phagocytic vesicle lumen]
PMID: 15778384, 17206515, 9058801, 11120840, 17705829, 9756476, 10449094
Leads to: step 10

(10) GNLY binds the bacterial cell surface in the phagosome
Reaction: GNLY [phagocytic vesicle lumen] + Anionic phospholipids:microbial cell surface [plasma membrane] -> GNLY:bacterial anionic lipids [phagocytic vesicle lumen]
Where:
  GNLY:bacterial anionic lipids = complex of GNLY, Anionic phospholipids:microbial cell surface
PMID: 17206515, 9058801, 15778384, 10903754, 12884856, 11120840, 12488100, 17705829, 9756476, 10449094

(11) GNLY binds the bacterial cell surface
Reaction: Anionic phospholipids:microbial cell surface [plasma membrane] + GNLY [extracellular region] -> GNLY:bacterial anionic lipids [extracellular region]
PMID: 9058801, 17206515, 10903754, 12884856, 11120840, 12488100, 15843520, 21501511, 9756476, 10449094, 15259022

(12) Cathelicidin LL-37 binds to bacterial cell wall
Reaction: Homologues of CAMP(134-170) [extracellular region] + Microbial cell surface [plasma membrane] -> CAMP(134-170):microbial cell surface [extracellular region]
Where:
  Homologues of CAMP(134-170) = any of CATH2, CATHL3, CATHL2, CATHL1, CATHB1
  CAMP(134-170):microbial cell surface = complex of Homologues of CAMP(134-170), Microbial cell surface
PMID: 11389039, 10795591, 16020269, 24463069, 15750713, 11015447, 22083479, 10590302, 15778390, 22701042, 7890387, 20600427, 15656908, 26175965, 18818205, 14734759, 18160480

(13) PI3 binds the bacterial surface
Reaction: WFDC2(23-117) [extracellular region] + LPS [peptidoglycan-based cell wall] -> PI3:LPS [extracellular region]
Where:
  PI3:LPS = complex of WFDC2(23-117), LPS
PMID: 9242546, 11485631, 18025118, 19824918, 19011154, 20395631, 15908390, 7615818, 17964057, 7983189, 12930298, 19553806, 8823304, 23637403, 10386612, 18341586, 7946401, 20932308, 15899702, 16336202, 10836611, 11466403, 7685029, 7914520

(14) LEAP2 binds bacteria
Reaction: LEAP2 [extracellular region] + Anionic phospholipids:microbial cell surface [plasma membrane] -> LEAP2:bacterial phospholipids [extracellular region]
Where:
  LEAP2:bacterial phospholipids = complex of LEAP2, Anionic phospholipids:microbial cell surface
PMID: 19852990, 15350756, 19615343, 12493837, 20845358, 20038463

(15) CHGA-derived peptide binds the bacterial cell surface
Reaction: CHGA(19-94) [extracellular region] + Anionic phospholipids:microbial cell surface [plasma membrane] -> CHGA-derived peptide:bacterial anionic lipids [extracellular region]
Where:
  CHGA-derived peptide:bacterial anionic lipids = complex of CHGA(19-94), Anionic phospholipids:microbial cell surface
PMID: 18185531, 24671122, 23894389, 15723172, 20103720, 25177680, 21214543, 17717629, 19932135, 18820233, 22834801, 10753865

(16) BPIF binds bacteria
Reaction: Microbial cell surface [plasma membrane] + BPIFA/BPIFB [extracellular region] -> BPIFA/BPIFB:bacterial cell [extracellular region]
Where:
  BPIFA/BPIFB = any of Homologues of BPIFB2, Homologues of BPIFB4, BPIFB6
  Homologues of BPIFB2 = any of BPIFB3(21-458), LOC101750367, BPIFB4(21-458), BPIFB2, BPIL3 (BPIFB3L)(21-458)
  Homologues of BPIFB4 = any of BPIFB3(19-614), BPIFB4(19-614), BPIL3 (BPIFB3L)(19-614)
  BPIFA/BPIFB:bacterial cell = complex of Microbial cell surface, BPIFA/BPIFB
PMID: 24124190, 20161732, 21787330, 12887310, 24631954, 14739326, 19541605, 23499554, 11971875, 25265466, 21787339

(17) RNASEs bind bacterial LPS, PGN
Reaction: LPS, PGN [peptidoglycan-based cell wall] + RNases 3,6,7,8 [extracellular region] -> RNASEs 3,6,7,(8):LPS,PGN [extracellular region]
Where:
  LPS, PGN = any of LPS, peptidoglycan
  peptidoglycan = any of GlcNAc(1-->4)MurNAc:L-Ala-gamma-D-Glu-L-Lys-(D-Ala)2, GlcNAc-(1-->4)-MurNAc-L-Ala-gamma-D-Glu-N(6)-(beta-D-Asp)-L-Lys-(D-Ala)
  RNases 3,6,7,8 = any of Homologues of RNASE7, Homologues of RNASE3, Homologues of RNASE6, Homologues of RNASE8
  Homologues of RNASE7 = any of A0A8V0X6Y3(29-156), RNASE7 (ANG), RNASE7 (RSFR)
  Homologues of RNASE3 = any of A0A8V0X6Y3(28-160), RNASE3 (ANG), RNASE3 (RSFR)
  Homologues of RNASE6 = any of A0A8V0X6Y3(24-150), RNASE6 (ANG), RNASE6 (RSFR)
  Homologues of RNASE8 = any of A0A8V0X6Y3(28-154), RNASE8 (ANG), RNASE8 (RSFR)
  RNASEs 3,6,7,(8):LPS,PGN = complex of LPS, PGN, RNases 3,6,7,8
PMID: 20180804, 19919305, 17460791, 18673279, 17616268, 27089320, 27013146, 12244054, 25075772, 16940129, 20668470, 20404083, 20388512, 21525852, 22327069, 23716047, 23302724, 26184157, 17150966, 24107847, 12527768, 15974301, 22330910, 15676279, 7713881, 24340061, 27696685, 23962023, 22944682, 23133388, 14561640, 9760991, 24162010, 27527084, 18211964, 19641608

(18) BPI binds LPS on the bacterial surface
Reaction: LOC419276(32-487) [extracellular region] + LPS [peptidoglycan-based cell wall] -> BPI:LPS [extracellular region]
Where:
  BPI:LPS = complex of LOC419276(32-487), LPS
PMID: 10749460, 10948134, 9523110, 16861658, 9665269, 17317612, 14730661, 12869032, 9155585, 14740434, 1875165, 15626895, 1522221, 9380744

(19) PLA2G2A binds bacterial phospholipids
Reaction: PLA2G2A:Ca2+ [extracellular region] + Anionic phospholipids:microbial cell surface [plasma membrane] -> PLA2G2A:phospholipids [extracellular region]
Where:
  PLA2G2A:Ca2+ = complex of Homologues of PLA2G2A, Ca2+
  Homologues of PLA2G2A = any of PLA2G2A (PLA2G5), PLA2G2A
  PLA2G2A:phospholipids = complex of PLA2G2A:Ca2+, Anionic phospholipids:microbial cell surface
PMID: 7948668, 18177747, 10074489, 12244093, 11080678, 10760469, 18089561, 12396716, 12359734, 19818633, 1846631, 2062381, 11706041

(20) RNASEs bind bacterial phospholipids
Reaction: Anionic phospholipids:microbial cell surface [plasma membrane] + RNases 3,6,7,8 [extracellular region] -> RNASEs 3,6,7,(8):anionic phospholipids [extracellular region]
Where:
  RNASEs 3,6,7,(8):anionic phospholipids = complex of Anionic phospholipids:microbial cell surface, RNases 3,6,7,8
PMID: 20180804, 19919305, 17460791, 18673279, 17616268, 27089320, 27013146, 12244054, 25075772, 16940129, 20668470, 20404083, 20388512, 21525852, 22327069, 23716047, 23302724, 26184157, 17150966, 24107847, 12527768, 15974301, 22330910, 15676279, 7713881, 24340061, 27696685, 23962023, 22944682, 23133388, 14561640, 9760991, 24162010, 27527084, 18211964, 19641608

Genes (sub-pathways included) (47): A0A8V0X6Y3, A0A8V0YNQ4, ANG, ATP7A, AvBD14, BPIFB2, BPIFB3, BPIFB3L, BPIFB4, BPIFB6, CATH2, CATHB1, CATHL1, CATHL2, CATHL3, CCR2, CCR5, CCR6, CHGA, GAL1, GAL2, GAL6, GAL9, GNLY, LEAP2, LOC101750367, LOC107051160, LOC107054567, LOC121106429, LOC121107389, LOC419276, LYZ, P46157, PDZD11, PGLYRP2, PLA2G2A, PLA2G5, PRSS2, PTGDS, RSFR, SLC11A1, TF, TLR1A, TLR1B, TLR2-2, V5NUE7, WFDC2

These steps make up the pathway: Antimicrobial peptides
Reactome R-GGA-6803157; GO: antimicrobial humoral response (GO:0019730)

Part of: Innate Immune System
Child pathways:
- Defensins
- Metal sequestration by antimicrobial proteins
- Ion influx/efflux at host-pathogen interface

PMID: 16337365, 12615953, 22262861, 17621952, 12491537, 16678118, 11807545, 12899640, 24287494, 15638801, 21203984, 21945565, 19751192, 10518718, 17176256